Kosakonia cowanii UFU G119
==========================

Carbohydrate-active enzymes of this genome, by CAZy family (locus or protein name [GenBank protein]).
Taxonomy ID: 208223
Lineage: cellular organisms; Bacteria; Pseudomonadati; Pseudomonadota; Gammaproteobacteria; Enterobacterales; Enterobacteriaceae; Kosakonia
Glycoside Hydrolases (GH) in 66 proteins; GlycosylTransferases (GT) in 48 proteins; Polysaccharide Lyases (PL) in 4 proteins; Carbohydrate Esterases (CE) in 5 proteins; Auxiliary Activitys (AA) in 1 proteins; Carbohydrate-Binding Modules (CBM) in 12 proteins

GH1
  ABZS17G119_02802 [XCW74682.1]
  ABZS17G119_00733 [XCW72622.1]
  ABZS17G119_01304 [XCW73191.1]
  ABZS17G119_03046 (Ascb_3) [XCW74925.1]
  ABZS17G119_00899 [XCW72788.1]
  ABZS17G119_01440 (Ascb_1) [XCW73326.1]
  ABZS17G119_00796 [XCW72685.1]
  ABZS17G119_02829 [XCW74709.1]
  ABZS17G119_02828 (Ascb_2) [XCW74708.1]
  ABZS17G119_00030 [XCW71922.1]
GH2
  ABZS17G119_00751 [XCW72640.1]
  ABZS17G119_03120 [XCW74999.1]
GH3
  ABZS17G119_02340 [XCW74222.1]
  ABZS17G119_02530 (NagZ) [XCW74412.1]
  ABZS17G119_01449 (BglX) [XCW73335.1]
GH4
  ABZS17G119_00868 [XCW72757.1]
  ABZS17G119_02988 [XCW74868.1]
  ABZS17G119_01081 [XCW72970.1]
GH8
  ABZS17G119_00183 [XCW72075.1]
  ABZS17G119_00191 (BcsZ) [XCW72083.1]
GH13
  ABZS17G119_00132 [XCW72024.1]
  ABZS17G119_03129 (TreC) [XCW75008.1]
  ABZS17G119_02098 (TreY) [XCW73983.1]
GH15
  ABZS17G119_00897 [XCW72786.1]
  ABZS17G119_01862 [XCW73747.1]
GH18+CBM5
  ABZS17G119_03205 [XCW75084.1]
GH18+CBM73
  ABZS17G119_03850 [XCW75726.1]
GH20
  ABZS17G119_02925 [XCW74805.1]
GH23
  ABZS17G119_01054 (MltF) [XCW72943.1]
  ABZS17G119_00685 (MltC) [XCW72575.1]
  ABZS17G119_01783 (EmtA) [XCW73668.1]
  ABZS17G119_03538 (SltY) [XCW75416.1]
  ABZS17G119_01883 [XCW73768.1]
GH23+CBM50+CBM50
  ABZS17G119_03350 (MltD) (fragment) [XCW75228.1]
GH24
  ABZS17G119_01797 [XCW73682.1]
  ABZS17G119_03651 (fragment) [XCW75528.1]
  ABZS17G119_01002 [XCW72891.1]
GH31
  ABZS17G119_02797 [XCW74677.1]
  ABZS17G119_00062 (YicI) [XCW71954.1]
GH32
  ABZS17G119_01875 [XCW73760.1]
  ABZS17G119_00952 [XCW72841.1]
GH37
  ABZS17G119_01786 [XCW73671.1]
  ABZS17G119_00205 [XCW72097.1]
GH42
  ABZS17G119_02059 [XCW73944.1]
  ABZS17G119_01472 [XCW73358.1]
GH43
  ABZS17G119_03441 [XCW75319.1]
GH53
  ABZS17G119_01471 [XCW73357.1]
GH73
  ABZS17G119_02560 (FlgJ) [XCW74442.1]
GH77
  ABZS17G119_00301 (MalQ) [XCW72193.1]
GH88
  ABZS17G119_00616 [XCW72506.1]
GH102
  ABZS17G119_00822 (MltA) [XCW72711.1]
GH103
  ABZS17G119_00913 (MltB) [XCW72802.1]
GH105
  ABZS17G119_03824 [XCW75700.1]
  ABZS17G119_01696 [XCW73581.1]
GH154
  ABZS17G119_00614 [XCW72504.1]
GH186
  ABZS17G119_02598 (MdoG) [XCW74480.1]
  ABZS17G119_02048 [XCW73933.1]
GHnc
  ABZS17G119_04329 [XCW76108.1]
  ABZS17G119_03201 [XCW75080.1]
  ABZS17G119_00133 [XCW72025.1]
  ABZS17G119_02541 (YceG) [XCW74423.1]
GT1
  ABZS17G119_02512 [XCW74394.1]
GT2
  ABZS17G119_00189 (Bcsa_2) [XCW72081.1]
  ABZS17G119_00110 (fragment) [XCW72002.1]
  ABZS17G119_00179 (Bcsa_1) [XCW72071.1]
  ABZS17G119_02597 (MdoH) [XCW74479.1]
  ABZS17G119_00251 (ArnC) [XCW72143.1]
  ABZS17G119_01511 (WcaE) [XCW73397.1]
  ABZS17G119_00757 [XCW72646.1]
  ABZS17G119_01507 (WcaA) [XCW73393.1]
  ABZS17G119_01554 [XCW73440.1]
  ABZS17G119_01539 (fragment) [XCW73425.1]
  ABZS17G119_01284 [XCW73171.1]
GT2+GT2
  ABZS17G119_01643 [XCW73528.1]
GT4
  ABZS17G119_01516 (WcaI) [XCW73402.1]
  ABZS17G119_00098 (WaaB) [XCW71990.1]
  ABZS17G119_01522 (WcaL) [XCW73408.1]
  ABZS17G119_01540 [XCW73426.1]
  ABZS17G119_00096 [XCW71988.1]
GT5
  ABZS17G119_03815 (GlgA) [XCW75692.1]
GT8
  ABZS17G119_03253 [XCW75132.1]
  ABZS17G119_00100 [XCW71992.1]
  ABZS17G119_00099 (WaaO) [XCW71991.1]
GT9
  ABZS17G119_00103 [XCW71995.1]
  ABZS17G119_00105 (RfaC) [XCW71997.1]
  ABZS17G119_00095 (RfaQ) [XCW71987.1]
  ABZS17G119_00106 (RfaF) [XCW71998.1]
GT11
  ABZS17G119_01538 [XCW73424.1]
GT19
  ABZS17G119_03375 (LpxB) [XCW75253.1]
GT20
  ABZS17G119_01674 (OtsA) [XCW73559.1]
GT26
  ABZS17G119_03992 (WecG) [XCW75868.1]
GT28
  ABZS17G119_03462 (MurG) (fragment) [XCW75340.1]
GT30
  ABZS17G119_00093 (WaaA) [XCW71985.1]
GT35
  ABZS17G119_03814 (GlgP) [XCW75691.1]
  ABZS17G119_00300 (MalP) [XCW72192.1]
GT51
  ABZS17G119_00470 (MtgA) [XCW72360.1]
  ABZS17G119_03408 (MrcB) [XCW75286.1]
  ABZS17G119_01084 (PbpC) [XCW72973.1]
  ABZS17G119_00321 (MrcA) [XCW72213.1]
GT56
  ABZS17G119_03994 (fragment) [XCW75870.1]
GT73
  ABZS17G119_00102 (WaaZ) (fragment) [XCW71994.1]
GT83
  ABZS17G119_00254 (ArnT) [XCW72146.1]
GT112
  ABZS17G119_02322 [XCW74204.1]
GT119
  ABZS17G119_02956 (MrdB) [XCW74836.1]
  ABZS17G119_03463 (FtsW) [XCW75341.1]
GT120
  ABZS17G119_03993 (WzyE) [XCW75869.1]
GT121
  ABZS17G119_00104 [XCW71996.1]
GT122
  ABZS17G119_01537 (fragment) [XCW73423.1]
GTnc
  ABZS17G119_01509 (WcaC) [XCW73395.1]
PL2
  ABZS17G119_03041 [XCW74920.1]
PL5
  ABZS17G119_02144 [XCW74027.1]
PL9
  ABZS17G119_04150 (fragment) [XCW76026.1]
PL22
  ABZS17G119_00781 [XCW72670.1]
CE4
  ABZS17G119_03341 (PuuE) [XCW75219.1]
CE8
  ABZS17G119_02860 [XCW74740.1]
  ABZS17G119_00647 [XCW72537.1]
CE9
  ABZS17G119_02932 (NagA) [XCW74812.1]
CE11
  ABZS17G119_03456 (LpxC) [XCW75334.1]
AA10+CBM5
  ABZS17G119_03204 [XCW75083.1]
CBM34+GH13
  ABZS17G119_03217 (MalZ) [XCW75096.1]
CBM48+GH13
  ABZS17G119_03817 (Glgx_2) [XCW75694.1]
  ABZS17G119_03818 (GlgB) [XCW75695.1]
  ABZS17G119_02099 (Glgx_1) [XCW73984.1]
  ABZS17G119_02097 (TreZ) [XCW73982.1]
CBM50
  ABZS17G119_01716 (MepM) [XCW73601.1]
  ABZS17G119_00745 (ActS) [XCW72634.1]
  ABZS17G119_00843 (NlpD) [XCW72732.1]